One subsystem of AGORA2 Klebsiella aerogenes G7, a genome-scale metabolic model of Klebsiella aerogenes G7, version 2.01: 6 reactions and 7 genes.
Reactions are grouped by the subsystem they have in other AGORA2 strains.

1. Oxaloacetate Decarboxylase, EC 1.1.1.38, 1.1.1.40, 4.1.1.-, 4.1.1.3
   proton + Oxaloacetate → Carbon dioxide + Pyruvate  (cytoplasm)
   Genes: Klebsiella_aerogenes_G7__.RAST.CDS.3219 or Klebsiella_aerogenes_G7__.RAST.CDS.3220 or Klebsiella_aerogenes_G7__.RAST.CDS.3221

2. Propanoate:CoA ligase (AMP-forming) irreversible
   ATP + proton + Propionate → Propinol adenylate + Diphosphate  (cytoplasm)
   Genes: Klebsiella_aerogenes_G7__.RAST.CDS.3678

3. Propinol Adenylate:Coa Ligase (AMP-Forming) Ec:6.2.1.17 Ec:6.2.1.1
   Propinol adenylate + Coenzyme A ⇌ AMP + proton + Propanoyl-CoA  (cytoplasm)
   Genes: Klebsiella_aerogenes_G7__.RAST.CDS.3678

4. ATP:(R)-Glycerate 3-Phosphotransferase Ec:2.7.1.31
   ATP + D-glycerate → 3-Phospho-D-glycerate + ADP + proton  (cytoplasm)
   Genes: Klebsiella_aerogenes_G7__.RAST.CDS.5002 or Klebsiella_aerogenes_G7__.RAST.CDS.4588

5. Isocitrate:NADP+ Oxidoreductase (Decarboxylating) Ec:1.1.1.42
   Isocitrate + Nicotinamide adenine dinucleotide phosphate ⇌ oxalatosuccinate(3-) + proton + Nicotinamide adenine dinucleotide phosphate - reduced  (cytoplasm)
   Genes: Klebsiella_aerogenes_G7__.RAST.CDS.2025

6. Oxalosuccinate:NADP+ Oxidoreductase (Decarboxylating) Ec:1.1.1.42
   oxalatosuccinate(3-) + proton → 2-Oxoglutarate + Carbon dioxide  (cytoplasm)
   Genes: Klebsiella_aerogenes_G7__.RAST.CDS.2025

Subsystem: Unassigned